1-deoxy-D-xylulose 5-phosphate biosynthesis in Sulfitobacter sediminilitoris

Class: Metabolic intermediate biosynthesis. Proteins placed by automatic annotation (unreviewed entries).

Sub-pathway: 1-deoxy-D-xylulose 5-phosphate from D-glyceraldehyde 3-phosphate and pyruvate
Step 1 of 1: 1-deoxy-D-xylulose-5-phosphate synthase (EC 2.2.1.7). Genes: dxs (GV827_04745, A0A6P0C8G9), dxs (GV827_17190, A0A6P0CGB2)
  D-glyceraldehyde 3-phosphate + pyruvate + H(+) = 1-deoxy-D-xylulose 5-phosphate + CO2 [RHEA:12605]
